Reactions with no subsystem in Treponema berlinense ATCC BAA 909
Subsystem of EMBL GEMs Treponema berlinense ATCC BAA 909, a genome-scale metabolic model of Treponema berlinense ATCC BAA 909. It holds 9 reactions and 5 genes.

- Nicotinamide adenine dinucleotide phosphate + Butanol → Butanal + H+ + Nicotinamide adenine dinucleotide phosphate - reduced in the cytosol. Alcohol dehydrogenase (butanol) NADP depnedent (EC 1.1.1, 1.1.1.-, 1.1.1.1), no gene assigned.
- LL-2,6-Diaminoheptanedioate + 2-Oxoglutarate → L-Glutamate + H+ + H2O + 2,3,4,5-Tetrahydrodipicolinate in the cytosol. LL-diaminopimelate aminotransferase (EC 2.6.1.83), encoded by B5D47_RS00815 [WP_078929892_1].
- 0.000215957 10-Formyltetrahydrofolate + 0.497466 L-Alanine + 0.000215957 S-Adenosyl-L-methionine + 0.286451 L-Arginine + 0.233442 L-Asparagine + 0.233442 L-Aspartate + 52.4155 ATP + 0.00504062 Calcium + 0.00504062 Chloride + 0.000557809 Coenzyme A + 9.68419e-05 Co2+ + 0.129292 CTP + 0.000686609 Cu2+ + 0.0886878 L-Cysteine + 0.0253397 DATP + 0.0261638 DCTP + 0.0261638 DGTP + 0.0253397 DTTP + 0.000215957 Flavin adenine dinucleotide oxidized + 0.00650293 Fe2+ + 0.00756142 Fe3+ + 0.254849 L-Glutamine + 0.254849 L-Glutamate + 0.59329 Glycine + 0.208303 GTP + 47.0666 H2O + 0.0917461 L-Histidine + 0.281354 L-Isoleucine + 0.189029 Potassium + 0.436303 L-Leucine + 0.332324 L-Lysine + 0.148832 L-Methionine + 0.00840103 Magnesium + 0.000215957 5,10-Methylenetetrahydrofolate + 0.000669178 Mn2+ + 9.68419e-05 Menaquinol 8 + 0.00177318 Nicotinamide adenine dinucleotide + 0.000432883 Nicotinamide adenine dinucleotide phosphate + 0.179414 L-Phenylalanine + 0.214074 L-Proline + 0.000215957 Pyridoxal 5'-phosphate + 0.000215957 Riboflavin + 0.208977 L-Serine + 0.004201 Sulfate + 0.000215957 5,6,7,8-Tetrahydrofolate + 0.000215957 Thiamine diphosphate + 0.245675 L-Threonine + 0.0550478 L-Tryptophan + 0.133541 L-Tyrosine + 0.0968419 Undecaprenyl-diphospho-N-acetylmuramoyl-(N-acetylglucosamine)-L-ala-D-glu-meso-2,6-diaminopimeloyl-D-ala-D-ala + 0.139553 UTP + 0.409798 L-Valine + 0.000330231 Zinc → 52.2462 ADP + 52.2462 H+ + 52.242 Phosphate + 0.749462 Diphosphate in the cytosol. Biomass reaction, no gene assigned.
- (S)-2-Acetolactate + H+ + Nicotinamide adenine dinucleotide phosphate - reduced → (R)-2,3-Dihydroxy-3-methylbutanoate + Nicotinamide adenine dinucleotide phosphate in the cytosol. Acetohydroxy acid isomeroreductase (EC 1.1.1.86), encoded by ilvC [WP_078931770_1].
- CTP + 3-Deoxy-D-manno-2-octulosonate → CMP-3-deoxy-D-manno-octulosonate + Diphosphate in the cytosol. KDOCT (EC 2.7.7.38), no gene assigned.
- 3-Phospho-D-glycerate ⇌ D-Glycerate 2-phosphate in the cytosol. Phosphoglycerate mutase (EC 5.4.2.12), encoded by gpmI [WP_078930059_1].
- 2 Reduced glutathione + S-Sulfo-L-cysteine ⇌ L-Cysteine + Oxidized glutathione + H+ + Sulfite in the cytosol. SCYSSL, no gene assigned.
- H+ + Nicotinamide adenine dinucleotide - reduced + 2 Nicotinamide adenine dinucleotide phosphate + Ferredoxin (reduced form 4:2) → Nicotinamide adenine dinucleotide + 2 Nicotinamide adenine dinucleotide phosphate - reduced + Ferredoxin (oxidized form 4:2) in the cytosol. Ferredoxin : nadp reductase, encoded by B5D47_RS06670 [WP_078931064_1].
- Coenzyme A + Pyruvate + Ferredoxin (oxidized form 4:2) ⇌ Acetyl-CoA + CO2 + H+ + Ferredoxin (reduced form 4:2) in the cytosol. Pyruvate synthase, encoded by nifJ [WP_078931596_1].